Organism: Pseudohongiella acticola. Proteins placed by automatic annotation (unreviewed entries).

Sub-pathway: malonyl-CoA from acetyl-CoA
Step 1 of 1: biotin carboxylase (EC 6.3.4.14). Genes: PHACT_06680 (A0A1E8CKD9)
  N(6)-biotinyl-L-lysyl-[protein] + hydrogencarbonate + ATP = N(6)-carboxybiotinyl-L-lysyl-[protein] + ADP + phosphate + H(+) [RHEA:13501]
Step 1 of 1: acetyl-CoA carboxytransferase (EC 2.1.3.15). Genes: accD (PHACT_12995, A0A1E8CGF7), accA (PHACT_00370, A0A1E8CHS2)
  N(6)-carboxybiotinyl-L-lysyl-[protein] + acetyl-CoA = N(6)-biotinyl-L-lysyl-[protein] + malonyl-CoA [RHEA:54728]

Pathway: malonyl-CoA biosynthesis (lipid metabolism) in Pseudohongiella acticola.
